Pyrimidine degradation in Kingella kingae NCTC10529

Genome GCF_900475905.1 (Betaproteobacteria); 7 of 7 orthologous groups present.

- SsuD, Pyrimidine monooxygenase RutA (COG2141; EC 1.14.99.46): DQN52_RS02110 (WP_003788647.1, 342 aa)
  (1) uracil + FMNH2 + NADH + O2 = (Z)-3-ureidoacrylate + FMN + NAD(+) + H2O + H(+). (2) thymine + FMNH2 + NADH + O2 = (Z)-2-methylureidoacrylate + FMN + NAD(+) + H2O + H(+)
- PncA, Ureidoacrylate amidohydrolase (COG1335; EC 3.5.1.110): DQN52_RS03750 (WP_003785116.1, 212 aa), DQN52_RS05530 (WP_003785702.1, 178 aa)
  (1) (Z)-3-ureidoacrylate + H2O + H(+) = (Z)-3-aminoacrylate + NH4(+) + CO2. (2) (Z)-2-methylureidoacrylate + H2O + H(+) = (Z)-2-methylaminoacrylate + NH4(+) + CO2
- RidA, Enamine deaminase RidA (COG0251; EC 3.5.99.10): DQN52_RS04785 (WP_003785467.1, 117 aa), DQN52_RS05760 (WP_032827617.1, 130 aa)
  (1) 2-iminobutanoate + H2O = 2-oxobutanoate + NH4(+). (2) 2-iminopropanoate + H2O = pyruvate + NH4(+)
- NfnB, Malonic semialdehyde reductase (COG0778; EC 1.1.1.298): DQN52_RS03925 (WP_003785179.1, 220 aa), DQN52_RS04405 (WP_003785344.1, 181 aa), DQN52_RS08925 (WP_003786393.1, 248 aa)
  3-hydroxypropanoate + NADP(+) = 3-oxopropanoate + NADPH + H(+)
- YdfG, 3-hydroxy acid dehydrogenase (COG4221; 1.1.1.298;EC 1.1.1.381): DQN52_RS03225 (WP_003788807.1, 285 aa)
  3-hydroxypropanoate + NADP(+) = 3-oxopropanoate + NADPH + H(+); L-allo-threonine + NADP(+) = aminoacetone + CO2 + NADPH
- RutF, NADH-flavin reductase (COG1853; EC 1.5.1.42): DQN52_RS02965 (WP_032827906.1, 160 aa)
  FMNH2 + NAD(+) = FMN + NADH + 2 H(+)
- UraA, Xanthine/uracil permease (COG2233): DQN52_RS02860 (WP_003787920.1, 404 aa)
